Organism: Pseudomonas nicosulfuronedens. Proteins placed by automatic annotation (unreviewed entries).

Sub-pathway: UMP from uracil
Step 1 of 1: uracil phosphoribosyltransferase (EC 2.4.2.9). Genes: upp (FAS41_11285, A0A5R9RPI7)
  UMP + diphosphate = 5-phospho-alpha-D-ribose 1-diphosphate + uracil [RHEA:13017]

Pathway: UMP biosynthesis via salvage pathway (pyrimidine metabolism) in Pseudomonas nicosulfuronedens.
